Tropane, piperidine and pyridine alkaloid biosynthesis - Cucumis sativus (cucumber)
KEGG pathway csv00960
Organism: Cucumis sativus (cucumber) (Eukaryotes > Plants > Eudicots > Cucumber family)
Genes are placed on KEGG's reference pathway by orthology. The organism may not use every step.
Class: Metabolism > Biosynthesis of other secondary metabolites

Reactions
- Delta1-Piperideine-2-carboxylate => L-Pipecolate. L-Pipecolate + NAD+ <=> Delta1-Piperideine-2-carboxylate + NADH + H+ (R02201, EC 1.5.1.1). Catalysed by 1-piperideine-2-carboxylate/1-pyrroline-2-carboxylate reductase [NAD(P)H]: 101210428.
- Delta1-Piperideine-2-carboxylate => L-Pipecolate. L-Pipecolate + NADP+ <=> Delta1-Piperideine-2-carboxylate + NADPH + H+ (R02203, EC 1.5.1.1). Catalysed by 1-piperideine-2-carboxylate/1-pyrroline-2-carboxylate reductase [NAD(P)H]: 101210428.
- Cadaverine => 5-Aminopentanal. Cadaverine + H2O + Oxygen <=> 5-Aminopentanal + Ammonia + Hydrogen peroxide (R06740, EC 1.4.3.21). Catalysed by primary-amine oxidase: 101204200, 101210998, 101212818, 101213059, 101221992, 101222232, 101222468.
- L-Phenylalanine <=> Phenylpyruvate. L-Phenylalanine + 2-Oxoglutarate <=> Phenylpyruvate + L-Glutamate (R00694, EC 2.6.1.1, 2.6.1.5, 2.6.1.9). Catalysed by aspartate aminotransferase, chloroplastic: 101213342; tyrosine aminotransferase: 101212407, 101221092; histidinol-phosphate aminotransferase: 101214429; aspartate aminotransferase, cytoplasmic: 101213892; aspartate aminotransferase, mitochondrial: 101209562, 101217299; bifunctional aspartate aminotransferase and glutamate/aspartate-prephenate aminotransferase: 101212914.
- N-Methylputrescine => 1-Methylpyrrolinium. N-Methylputrescine + Oxygen + H+ <=> 1-Methylpyrrolinium + Hydrogen peroxide + Ammonia (R04027, EC 1.4.3.21). Catalysed by primary-amine oxidase: 101204200, 101210998, 101212818, 101213059, 101221992, 101222232, 101222468.
- Tropinone => Tropine. Tropine + NADP+ <=> Tropinone + NADPH + H+ (R02832, EC 1.1.1.206). Catalysed by tropinone reductase I: 101205728, 101206180, 101206201, 101218095.
- Links Nicotinate and N-Methylnicotinate. S-Adenosyl-L-methionine + Nicotinate <=> S-Adenosyl-L-homocysteine + N-Methylnicotinate (R01721, EC 2.1.1.7). Catalysed by nicotinate N-methyltransferase: 101205175.
